Organism: Lwoffella lincolnii. Proteins placed by automatic annotation (unreviewed entries).

Sub-pathway: (S)-tetrahydrodipicolinate from L-aspartate
Step 1 of 4: aspartate kinase (EC 2.7.2.4). Genes: B0682_01220 (A0A1T0CL14)
  L-aspartate + ATP = 4-phospho-L-aspartate + ADP [RHEA:23776]
Step 2 of 4: aspartate-semialdehyde dehydrogenase (EC 1.2.1.11). Genes: B0682_01170 (A0A1T0CKJ8)
  L-aspartate 4-semialdehyde + phosphate + NADP(+) = 4-phospho-L-aspartate + NADPH + H(+) [RHEA:24284]
Step 3 of 4: 4-hydroxy-tetrahydrodipicolinate synthase (EC 4.3.3.7). Genes: dapA (B0682_06185, A0A1T0CF07)
  L-aspartate 4-semialdehyde + pyruvate = (2S,4S)-4-hydroxy-2,3,4,5-tetrahydrodipicolinate + H2O + H(+) [RHEA:34171]
Step 4 of 4: 4-hydroxy-tetrahydrodipicolinate reductase (EC 1.17.1.8). Genes: dapB (B0682_01370, A0A1T0CJH5)
  (S)-2,3,4,5-tetrahydrodipicolinate + NADP(+) + H2O = (2S,4S)-4-hydroxy-2,3,4,5-tetrahydrodipicolinate + NADPH + H(+) [RHEA:35331]
  (S)-2,3,4,5-tetrahydrodipicolinate + NAD(+) + H2O = (2S,4S)-4-hydroxy-2,3,4,5-tetrahydrodipicolinate + NADH + H(+) [RHEA:35323]

Sub-pathway: LL-2,6-diaminopimelate from (S)-tetrahydrodipicolinate (succinylase route)
Step 1 of 3: 2,3,4,5-tetrahydropyridine-2,6-dicarboxylate N-succinyltransferase (EC 2.3.1.117). Genes: dapD (B0682_07385, A0A1T0CD24)
  (S)-2,3,4,5-tetrahydrodipicolinate + succinyl-CoA + H2O = (S)-2-succinylamino-6-oxoheptanedioate + CoA [RHEA:17325]
Step 3 of 3: succinyl-diaminopimelate desuccinylase (EC 3.5.1.18). Genes: dapE (B0682_00720, A0A1T0CKC0)
  N-succinyl-(2S,6S)-2,6-diaminopimelate + H2O = (2S,6S)-2,6-diaminopimelate + succinate [RHEA:22608]

Sub-pathway: DL-2,6-diaminopimelate from LL-2,6-diaminopimelate
Step 1 of 1: diaminopimelate epimerase (EC 5.1.1.7). Genes: dapF (B0682_04780, A0A1T0CHS6)
  (2S,6S)-2,6-diaminopimelate = meso-2,6-diaminopimelate [RHEA:15393]

Sub-pathway: L-lysine from DL-2,6-diaminopimelate
Step 1 of 1: diaminopimelate decarboxylase (EC 4.1.1.20). Genes: lysA (B0682_04785, A0A1T0CI09)
  meso-2,6-diaminopimelate + H(+) = L-lysine + CO2 [RHEA:15101]

Pathway: L-lysine biosynthesis via DAP pathway (amino-acid biosynthesis) in Lwoffella lincolnii.
